A KEGG organism pathway
Organism: Cohnella sp. LGH (Prokaryotes > Bacteria > Bacilli > Cohnella)
Derived from the reference map by orthology, which does not show that the pathway is active here.
Only part of this genome's gene assignments is listed here.

Reaction sequence 1 (genes listed for only part of it):
Step 1: D-Fructose 6-phosphate => D-Glucosamine 6-phosphate. L-Glutamine + D-Fructose 6-phosphate <=> L-Glutamate + D-Glucosamine 6-phosphate (R00768, EC 2.6.1.16). Catalysed by glutamine---fructose-6-phosphate transaminase (isomerizing): glmS (J4772_03415).
Step 2: D-Glucosamine 6-phosphate <=> alpha-D-Glucosamine 1-phosphate. Reaction R02060.
Step 3: alpha-D-Glucosamine 1-phosphate => N-Acetyl-alpha-D-glucosamine 1-phosphate. Acetyl-CoA + alpha-D-Glucosamine 1-phosphate <=> CoA + N-Acetyl-alpha-D-glucosamine 1-phosphate (R05332, EC 2.3.1.157). Catalysed by bifunctional UDP-N-acetylglucosamine pyrophosphorylase / glucosamine-1-phosphate N-acetyltransferase: glmU (J4772_00525).
Step 4: N-Acetyl-alpha-D-glucosamine 1-phosphate => UDP-N-acetyl-alpha-D-glucosamine. UTP + N-Acetyl-alpha-D-glucosamine 1-phosphate <=> Diphosphate + UDP-N-acetyl-alpha-D-glucosamine (R00416, EC 2.7.7.23). Catalysed by bifunctional UDP-N-acetylglucosamine pyrophosphorylase / glucosamine-1-phosphate N-acetyltransferase: glmU.
Step 5: UDP-N-acetyl-alpha-D-glucosamine => UDP-N-acetyl-3-(1-carboxyvinyl)-D-glucosamine. Reaction R00660.
Step 6: UDP-N-acetyl-3-(1-carboxyvinyl)-D-glucosamine => UDP-N-acetylmuramate. UDP-N-acetylmuramate + NAD+ <=> UDP-N-acetyl-3-(1-carboxyvinyl)-D-glucosamine + NADH + H+ (R03191, EC 1.3.1.98). Catalysed by UDP-N-acetylmuramate dehydrogenase: murB (J4772_17695). Alternatively: UDP-N-acetylmuramate + NADP+ <=> UDP-N-acetyl-3-(1-carboxyvinyl)-D-glucosamine + NADPH + H+ (R03192, EC 1.3.1.98). Catalysed by UDP-N-acetylmuramate dehydrogenase: murB.

Reaction sequence 2 (genes listed for only part of it):
Step 1: alpha-D-Glucose => alpha-D-Glucose 6-phosphate. ATP + alpha-D-Glucose <=> ADP + alpha-D-Glucose 6-phosphate (R01786, EC 2.7.1.2). Catalysed by glucokinase: J4772_05275, J4772_07015, J4772_28900.
Step 2: alpha-D-Glucose 6-phosphate <=> D-Glucose 1-phosphate. Reaction R00959.
Step 3: D-Glucose 1-phosphate <=> UDP-glucose. UTP + D-Glucose 1-phosphate <=> Diphosphate + UDP-glucose (R00289, EC 2.7.7.9). Catalysed by UTP--glucose-1-phosphate uridylyltransferase: galU (J4772_09010), galU (J4772_27525), galU (J4772_32890).

Further reactions:
* UDP-N-acetyl-alpha-D-glucosamine <=> UDP-N-acetyl-D-mannosamine (R00420, EC 5.1.3.14). Catalysed by UDP-N-acetylglucosamine 2-epimerase (non-hydrolysing): wecB (J4772_19830), wecB (J4772_33745).
* Chitin => N-Acetyl-D-glucosamine. Chitin + H2O <=> N-Acetyl-D-glucosamine + Chitin (R01206, EC 3.2.1.14). Catalysed by chitinase: J4772_23635.
* Chitin => Chitobiose. Chitin + H2O <=> Chitobiose + Chitin (R02334, EC 3.2.1.14). Catalysed by chitinase: J4772_23635.
* Chitobiose => N-Acetyl-D-glucosamine. Chitobiose + H2O <=> 2 N-Acetyl-D-glucosamine (R00022, EC 3.2.1.52). Catalysed by beta-N-acetylhexosaminidase: J4772_35815; hexosaminidase: J4772_30925.
* N-Acetylmuramic acid 6-phosphate <=> N-Acetyl-D-glucosamine 6-phosphate. (R)-Lactate + N-Acetyl-D-glucosamine 6-phosphate <=> N-Acetylmuramic acid 6-phosphate + H2O (R08555, EC 4.2.1.126). Catalysed by N-acetylmuramic acid 6-phosphate etherase: murQ (J4772_27410).
* alpha-D-Glucose 6-phosphate <=> beta-D-Fructose 6-phosphate (R02740, EC 5.3.1.9). Catalysed by glucose-6-phosphate isomerase: J4772_09035.
* alpha-D-Glucose 6-phosphate <=> D-Fructose 6-phosphate (R13199, EC 5.3.1.9). Catalysed by glucose-6-phosphate isomerase: J4772_09035.
* D-Glucose 1-phosphate <=> CDP-glucose. CTP + D-Glucose 1-phosphate <=> Diphosphate + CDP-glucose (R00956, EC 2.7.7.33). Catalysed by glucose-1-phosphate cytidylyltransferase: rfbF (J4772_28760), rfbF (J4772_33420).
* D-Glucose => alpha-D-Glucose 6-phosphate. Protein N(pi)-phospho-L-histidine + D-Glucose <=> Protein histidine + alpha-D-Glucose 6-phosphate (R02738, EC 2.7.1.199). Catalysed by glucose PTS system EIICBA or EIICB component: J4772_17295.

The pathway described above: Amino sugar and nucleotide sugar metabolism - Cohnella sp. LGH
KEGG pathway cohl00520
Class: Metabolism > Glycan biosynthesis and metabolism

Modules complete in this genome:
* UDP-Glc biosynthesis, Glc => UDP-Glc (M00549)
* UDP-GlcNAc biosynthesis, prokaryotes, Fru-6P => UDP-GlcNAc (M00909)
* UDP-MurNAc biosynthesis, Fru-6P => UDP-MurNAc (M00995)
